Thiamine diphosphate biosynthesis in Enteractinococcus helveticum

Class: Cofactor biosynthesis. Proteins placed by automatic annotation (unreviewed entries).

Sub-pathway: thiamine diphosphate from thiamine phosphate
Step 1 of 1: thiamine-phosphate kinase (EC 2.7.4.16). Genes: thiL (A6F49_02230, A0A1B7LUW5)
  thiamine phosphate + ATP = thiamine diphosphate + ADP [RHEA:15913]

Not placed at a step:
Member: pyridoxal kinase (EC 2.7.1.35). Genes: A6F49_03045 (A0A1B7M3J8)
  pyridoxal + ATP = pyridoxal 5'-phosphate + ADP + H(+) [RHEA:10224]
